A KEGG organism pathway
Organism: Desemzia incerta (Prokaryotes > Bacteria > Bacilli > Desemzia)
Projected from a reference pathway through KEGG orthologs, so not all of it need apply to this organism.

## Interactions and regulation (reference wiring, genes placed by orthology)
Key: -> activation, -| inhibition, => induced expression, =| repressed expression, --- binding, -+- dissociation, ..> indirect effect, -/- lost interaction, ... state change.
Orthophosphate is linked to the complex of pstB + pstA + pstC + QNK01_05945 [pstS]/QNK01_05970 [pstS] (relation type not given)
L-Glutamine is linked to the complex of QNK01_01145 [glnQ] + QNK01_01140 [glnH] (relation type not given)
L-Aspartate/L-Glutamate/L-Glutamine is linked to the complex of QNK01_02540 [peb1A]/QNK01_06555 [peb1A] + QNK01_02530 [peb1B] group (QNK01_02530 [peb1B], QNK01_02535 [peb1B], QNK01_06545 [peb1B], QNK01_06550 [peb1B]) + QNK01_02545 [peb1C]/QNK01_06560 [peb1C] (relation type not given)
Hemine is linked to the complex of QNK01_06020 [hrtA] + QNK01_06025 [hrtB] (relation type not given)
Spermidine/Putrescine is linked to the complex of QNK01_01045 [potA] + QNK01_01040 [potB] + QNK01_01035 [potC] + QNK01_01030 [potD] (relation type not given)
L-Cystine is linked to the complex of QNK01_05155 [tcyB] + QNK01_05150 [tcyA] (relation type not given)
Bacitracin is linked to QNK01_07750 [bceA] (relation type not given)
L-Arginine/L-Lysine/L-Histidine is linked to the complex of QNK01_09960 [artQ] + QNK01_09955 [artR] (relation type not given)
Maltose/Maltodextrin is linked to ugpC (relation type not given)
Betaine/Choline/L-Proline is linked to the complex of QNK01_11265 [proV] + QNK01_03910 [proX] (relation type not given)
Betaine/Choline/L-Proline is linked to the complex of QNK01_00560 [opuA]/QNK01_08555 [opuA] + QNK01_08560 [opuBD]/QNK01_08570 [opuBD] + QNK01_00555 [opuC]/QNK01_08565 [opuC] (relation type not given)
Galactose oligosaccharide/Cyclomaltodextrin/Maltodextrin is linked to the complex of ugpC + QNK01_10500 [ganQ] + QNK01_10505 [ganP] + QNK01_06220 [cycB]/QNK01_10510 [cycB] (relation type not given)
L-Lysine is linked to the complex of QNK01_03945 [lysY] + QNK01_03950 [lysX1] (relation type not given)
L-Valine/L-Leucine/L-Isoleucine is linked to the complex of QNK01_00035 [livF] + QNK01_00040 [livG] + QNK01_00045 [livM] + QNK01_00050 [livH] + QNK01_00055 [livK] (relation type not given)
Bacitracin is linked to the complex of QNK01_11285 [braD] + QNK01_11280 [braE] (relation type not given)
Melibiose/Raffinose/Isomaltotriose is linked to ugpC (relation type not given)
Lactose/L-Arabinose is linked to the complex of QNK01_04255 [lacG] + QNK01_04250 [lacF] + QNK01_04245 [lacE] (relation type not given)
Mannitol/D-Sorbitol is linked to ugpC (relation type not given)
D-Methionine is linked to the complex of QNK01_05305 [metN]/QNK01_06425 [metN] + QNK01_05300 [metI]/QNK01_06430 [metI] + QNK01_05295 [metQ]/QNK01_06435 [metQ] (relation type not given)
Sucrose/Maltose/alpha,alpha-Trehalose is linked to ugpC (relation type not given)
Oligopeptide is linked to the complex of QNK01_01705 [oppF]/QNK01_03955 [oppF] + QNK01_01710 [oppD]/QNK01_03960 [oppD] + QNK01_01715 [oppC]/QNK01_03965 [oppC] + QNK01_01720 [oppB]/QNK01_03970 [oppB] + QNK01_01725 [oppA]/QNK01_03980 [oppA]/QNK01_07640 [oppA] (relation type not given)
Cellobiose is linked to ugpC (relation type not given)
alpha-1,5-L-Arabinobiose/alpha-1,5-L-Arabinotriose/alpha-1,5-L-Arabinotetraose is linked to ugpC (relation type not given)
Chitobiose is linked to ugpC (relation type not given)
D-Glucose/D-Mannose is linked to ugpC (relation type not given)
Adenosine/Inosine/Uridine is linked to the complex of QNK01_05705 [bmpA]/QNK01_07325 [bmpA] + QNK01_07340 [nupC] + QNK01_07330 [nupA] + QNK01_07335 [nupB] (relation type not given)
Zinc cation is linked to the complex of QNK01_04315 [znuC] + QNK01_04320 [znuB] + QNK01_04310 [znuA] (relation type not given)
Zinc cation/Manganese/Fe2+ is linked to the complex of QNK01_05060 [troB] + QNK01_05070 [troD] + QNK01_05065 [troC] + QNK01_05055 [troA] (relation type not given)
AI-2/D-Ribose/D-Xylose is linked to the complex of QNK01_04885 [rbsA] + rbsC + QNK01_04895 [rbsB] (relation type not given)
Biotin is linked to QNK01_04065 [bioY] (relation type not given)
Biotin is linked to the complex of QNK01_02925 [ecfT] + QNK01_02935 [ecfA1] + QNK01_04065 [bioY] + QNK01_02930 [ecfA2] (relation type not given)
sn-Glycerol 3-phosphate is linked to QNK01_10360 [ugpB] (relation type not given)

## Genes
QNK01_01030: ABC transporter substrate-binding protein [K11069]
QNK01_01035: ABC transporter permease [K11070]
QNK01_01040: ABC transporter permease [K11071]
QNK01_01045: ABC transporter ATP-binding protein [K11072; EC 7.6.2.11]
QNK01_03910: glycine betaine ABC transporter substrate-binding protein [K02002]
QNK01_11265: glycine betaine/L-proline ABC transporter ATP-binding protein [K02000; EC 7.6.2.9]
QNK01_00555: ABC transporter permease/substrate-binding protein [K05845]
QNK01_08565: osmoprotectant ABC transporter substrate-binding protein [K05845]
QNK01_08560: ABC transporter permease [K05846]
QNK01_08570: ABC transporter permease [K05846]
QNK01_00560: ABC transporter ATP-binding protein [K05847; EC 7.6.2.9]
QNK01_08555: betaine/proline/choline family ABC transporter ATP-binding protein [K05847; EC 7.6.2.9]
ugpC (QNK01_03370): sn-glycerol-3-phosphate ABC transporter ATP-binding protein UgpC [K10112; EC 7.5.2.-]
QNK01_06220: extracellular solute-binding protein [K15770]
QNK01_10510: extracellular solute-binding protein [K15770]
QNK01_10505: ABC transporter permease subunit [K15771]
QNK01_10500: sugar ABC transporter permease [K15772]
QNK01_04245: extracellular solute-binding protein [K10188]
QNK01_04250: sugar ABC transporter permease [K10189]
QNK01_04255: carbohydrate ABC transporter permease [K10190]
QNK01_05705: BMP family protein [K07335]
QNK01_07325: BMP family protein [K07335]
QNK01_07335: ABC transporter permease [K23535]
QNK01_07340: ABC transporter permease [K23536]
QNK01_07330: ABC transporter ATP-binding protein [K23537]
QNK01_04895: D-ribose ABC transporter substrate-binding protein [K10439]
rbsC (QNK01_04890): ribose ABC transporter permease [K10440]
QNK01_04885: sugar ABC transporter ATP-binding protein [K10441; EC 7.5.2.7]
rbsD (QNK01_04880): D-ribose pyranase [K06726; EC 5.4.99.62]
QNK01_10360: ABC transporter substrate-binding protein [K05813]
QNK01_05945: substrate-binding domain-containing protein [K02040]
QNK01_05970: phosphate ABC transporter substrate-binding protein PstS family protein [K02040]
pstC (QNK01_05950): phosphate ABC transporter permease subunit PstC [K02037]
pstC (QNK01_05975): phosphate ABC transporter permease subunit PstC [K02037]
pstA (QNK01_05955): phosphate ABC transporter permease PstA [K02038]
pstA (QNK01_05980): phosphate ABC transporter permease PstA [K02038]
pstB (QNK01_05960): phosphate ABC transporter ATP-binding protein PstB [K02036; EC 7.3.2.1]
pstB (QNK01_05985): phosphate ABC transporter ATP-binding protein PstB [K02036; EC 7.3.2.1]
pstB (QNK01_05990): phosphate ABC transporter ATP-binding protein PstB [K02036; EC 7.3.2.1]
QNK01_01140: amino acid ABC transporter substrate-binding protein/permease [K10036]
QNK01_01145: amino acid ABC transporter ATP-binding protein [K10038; EC 7.4.2.1]
QNK01_02540: transporter substrate-binding domain-containing protein [K10039]
QNK01_06555: transporter substrate-binding domain-containing protein [K10039]
QNK01_02530: amino acid ABC transporter permease [K10040]
QNK01_02535: amino acid ABC transporter permease [K10040]
QNK01_06545: amino acid ABC transporter permease [K10040]
QNK01_06550: amino acid ABC transporter permease [K10040]
QNK01_02545: amino acid ABC transporter ATP-binding protein [K10041; EC 7.4.2.1]
QNK01_06560: amino acid ABC transporter ATP-binding protein [K10041; EC 7.4.2.1]
QNK01_05150: transporter substrate-binding domain-containing protein [K02424]
QNK01_05155: amino acid ABC transporter permease [K10009]
QNK01_09960: ABC transporter substrate-binding protein/permease [K17077]
QNK01_09955: amino acid ABC transporter ATP-binding protein [K23060; EC 7.4.2.1]
QNK01_03950: ABC transporter permease subunit [K17073]
QNK01_03945: amino acid ABC transporter ATP-binding protein [K17076]
QNK01_00055: ABC transporter substrate-binding protein [K01999]
QNK01_00050: branched-chain amino acid ABC transporter permease [K01997]
QNK01_00045: branched-chain amino acid ABC transporter permease [K01998]
QNK01_00040: ABC transporter ATP-binding protein [K01995]
QNK01_00035: ABC transporter ATP-binding protein [K01996]
QNK01_05295: MetQ/NlpA family ABC transporter substrate-binding protein [K02073]
QNK01_06435: MetQ/NlpA family ABC transporter substrate-binding protein [K02073]
QNK01_05300: methionine ABC transporter permease [K02072]
QNK01_06430: methionine ABC transporter permease [K02072]
QNK01_05305: methionine ABC transporter ATP-binding protein [K02071]
QNK01_06425: methionine ABC transporter ATP-binding protein [K02071]
QNK01_01725: peptide ABC transporter substrate-binding protein [K15580]
QNK01_03980: peptide ABC transporter substrate-binding protein [K15580]
QNK01_07640: peptide ABC transporter substrate-binding protein [K15580]
QNK01_01720: ABC transporter permease [K15581]
QNK01_03970: ABC transporter permease [K15581]
QNK01_01715: ABC transporter permease [K15582]
QNK01_03965: ABC transporter permease [K15582]
QNK01_01710: ABC transporter ATP-binding protein [K15583]
QNK01_03960: ABC transporter ATP-binding protein [K15583]
QNK01_01705: ATP-binding cassette domain-containing protein [K10823]
QNK01_03955: ATP-binding cassette domain-containing protein [K10823]
QNK01_04310: zinc ABC transporter substrate-binding protein [K09815]
QNK01_04320: iron chelate uptake ABC transporter family permease subunit [K09816]
QNK01_04315: metal ABC transporter ATP-binding protein [K09817; EC 7.2.2.20]
QNK01_05055: zinc ABC transporter substrate-binding protein [K11707]
QNK01_05065: metal ABC transporter permease [K11708]
QNK01_05070: metal ABC transporter permease [K11709]
QNK01_05060: metal ABC transporter ATP-binding protein [K11710; EC 7.2.2.5]
QNK01_04065: biotin transporter BioY [K03523]
QNK01_02925: energy-coupling factor transporter transmembrane protein EcfT [K16785]
QNK01_02935: energy-coupling factor ABC transporter ATP-binding protein [K16786; EC 7.-.-.-]
QNK01_02930: energy-coupling factor ABC transporter ATP-binding protein [K16787; EC 7.-.-.-]
QNK01_06025: ABC transporter permease [K09813]
QNK01_06020: ABC transporter ATP-binding protein [K09814; EC 7.6.2.-]
QNK01_07750: ABC transporter ATP-binding protein [K11631]
QNK01_11280: ABC transporter permease [K19084]
QNK01_11285: ABC transporter ATP-binding protein [K19083]
ftsX (QNK01_05920): permease-like cell division protein FtsX [K09811]
ftsE (QNK01_05915): cell division ATP-binding protein FtsE [K09812]
QNK01_00675: ABC transporter transmembrane domain-containing protein [K18889]
QNK01_01360: ABC transporter ATP-binding protein [K18889]
QNK01_09890: ABC transporter transmembrane domain-containing protein [K18889]
QNK01_10320: ABC transporter ATP-binding protein [K18889]
QNK01_00670: ABC transporter ATP-binding protein [K18890]
QNK01_01355: ABC transporter ATP-binding protein [K18890]
QNK01_09885: ABC transporter ATP-binding protein [K18890]
QNK01_10315: ABC transporter ATP-binding protein [K18890]
QNK01_03420: ABC transporter ATP-binding protein [K18104; EC 7.6.2.2]
QNK01_00245: ABC transporter ATP-binding protein [K18887]
QNK01_03270: ABC transporter ATP-binding protein [K18887]
QNK01_06445: ABC transporter ATP-binding protein [K18887]
QNK01_00240: ABC transporter ATP-binding protein [K18888]
QNK01_03265: ABC transporter ATP-binding protein [K18888]
QNK01_06440: ABC transporter ATP-binding protein [K18888]
QNK01_05265: ABC-F family ATP-binding cassette domain-containing protein [K18231]
msr(D) (QNK01_11440): ABC-F type ribosomal protection protein Msr(D) [K18231]
QNK01_11630: ABC-F type ribosomal protection protein Vga(C) [K18231]
lsa(E) (QNK01_11395): ABC-F type ribosomal protection protein Lsa(E) [K19350]

The pathway described above: ABC transporters - Desemzia incerta
KEGG pathway dinc02010
Class: Environmental Information Processing > Membrane transport
